Pentose phosphate pathway in Pseudomonas aeruginosa PAO1

Genome GCF_000006765.1 (Gammaproteobacteria); 6 of 8 orthologous groups present.

- Zwf, Glucose-6-phosphate dehydrogenase (COG0364; EC 1.1.1.49): PA3183 (NP_251873.1, 489 aa), PA5439 (NP_254126.1, 488 aa)
- Pgl, 6-phosphogluconolactonase (COG0363; EC 3.1.1.31): PA3182 (NP_251872.1, 238 aa)
- Rpe, Ribulose-5-phosphate 3-epimerase (COG0036; EC 5.1.3.1): PA0607 (NP_249298.1, 224 aa)
- RpiA, Ribose 5-phosphate isomerase A (COG0120; EC 5.3.1.6): PA0330 (NP_249021.1, 223 aa)
- TktA, Transketolase (COG0021; EC 2.2.1.1): PA0548 (NP_249239.1, 665 aa)
- TalB, Transaldolase (COG0176; EC 2.2.1.2): PA2796 (NP_251486.1, 307 aa)
Not found in this genome: Gnd (COG0362), RpiB (COG0698)
